Flp/Tad pili in Solibaculum mannosilyticum 12CBH8

Genome GCF_015140235.1 (Clostridia); 4 of 12 orthologous groups present.

- CpaB, Flp/Tad pilus assembly protein CpaB/RcpC (COG3745): C12CBH8_RS01235 (WP_009258049.1, 280 aa)
- CpaF, Flp/Tad pilus assembly ATPase CpaF/TadA (COG4962): C12CBH8_RS01245 (WP_071698948.1, 476 aa)
- TadB, Flp/Tad pilus assembly platform protein TadB (COG4965): C12CBH8_RS01250 (WP_009258046.1, 310 aa)
- TadE, Flp/Tad pilus assembly protein TadE/TadG (TadG includes C-terminal von Willebrand factor A (vWFA) domain) (COG4961): C12CBH8_RS01210 (WP_110503329.1, 154 aa)
Not found in this genome: CpaA (COG4960), CpaC (COG4964), CpaE (COG4963), Flp (COG3847), RcpB (COG6008), TadC (COG2064), TadD (COG5010), TadF (COG6007)
